Pathway: Fc gamma R-mediated phagocytosis - Enhydra lutris kenyoni (northern sea otter)
KEGG pathway elk04666
Organism: Enhydra lutris kenyoni (northern sea otter) (Eukaryotes > Animals > Mammals > Carnivora)
The steps and any description are KEGG's general ones. This genome's genes are matched to them by orthology.
Class: Organismal Systems > Immune system

Phagocytosis plays an essential role in host-defense mechanisms through the uptake and destruction of infectious pathogens. Specialized cell types including macrophages, neutrophils, and monocytes take part in this process in higher organisms. After opsonization with antibodies (IgG), foreign extracellular materials are recognized by Fc gamma receptors. Cross-linking of Fc gamma receptors initiates a variety of signals mediated by tyrosine phosphorylation of multiple proteins, which lead through the actin cytoskeleton rearrangements and membrane remodeling to the formation of phagosomes. Nascent phagosomes undergo a process of maturation that involves fusion with lysosomes. The acquisition of lysosomal proteases and release of reactive oxygen species are crucial for digestion of engulfed materials in phagosomes.

Interactions and regulation (reference wiring, genes placed by orthology):
Key: -> activation, -| inhibition, => induced expression, =| repressed expression, --- binding, -+- dissociation, ..> indirect effect, -/- lost interaction, ... state change.
PTPRC -> 111141509 [HCK]/111155370 [LYN] (dephosphorylation)
111141509 [HCK]/111155370 [LYN] -> 111162063 [FCGR1A]; 111151151 [FCGR3]; 111154506 [GAB2] (phosphorylation)
111154506 [GAB2] --- 111147545 [PIK3CA_B_D] group (111147545 [PIK3CA_B_D], 111154641 [PIK3CA_B_D], 111155003 [PIK3CA_B_D], 111143470 [PIK3R1_2_3], 111143790 [PIK3R1_2_3], 111155224 [PIK3R1_2_3])
111147545 [PIK3CA_B_D] group -> 111141423 [PLCG1]/111152978 [PLCG2] (binding/association)
111147545 [PIK3CA_B_D] group -> the complex of 111162433 [DNM2] + 111157046 [AMPH]/111160844 [AMPH] (indirect effect)
111147545 [PIK3CA_B_D] group -> Phosphatidylinositol-3,4,5-trisphosphate
Phosphatidylinositol-3,4,5-trisphosphate --- 111141423 [PLCG1]/111152978 [PLCG2]
Phosphatidylinositol-3,4,5-trisphosphate -> 111150121 [PLD1_2]/111161193 [PLD1_2]; 111148765 [AKT]/111150885 [AKT]/111161374 [AKT]
Phosphatidylinositol-3,4,5-trisphosphate -> 111153425 [MYO10] (indirect effect)
111148765 [AKT]/111150885 [AKT]/111161374 [AKT] -> 111149588 [RPS6KB]/111151757 [RPS6KB]
111141423 [PLCG1]/111152978 [PLCG2] -> D-myo-Inositol 1,4,5-trisphosphate; Diacylglycerol
Diacylglycerol -> 111144045 [PRKCD]/111155859 [PRKCE]
111144045 [PRKCD]/111155859 [PRKCE] -| 111158313 [MARCKS]/111142975 [MARCKSL1] (phosphorylation)
111144045 [PRKCD]/111155859 [PRKCE] -> 111144322 [RAF1]; 111157482 [PLA2G6]
111144322 [RAF1] -> 111153158 [MAP2K1] (phosphorylation)
111153158 [MAP2K1] -> 111142759 [ERK]/111162236 [ERK] (phosphorylation)
111142759 [ERK]/111162236 [ERK] -> 111140157 [PLA2G4] group (111140157 [PLA2G4], 111140619 [PLA2G4], 111150782 [PLA2G4], 111160468 [PLA2G4], 111162039 [PLA2G4])
111140157 [PLA2G4] group -> Arachidonate
111157482 [PLA2G6] -> Arachidonate
111150121 [PLD1_2]/111161193 [PLD1_2] -> 111160330 [SPHK]/111160728 [SPHK]
111150121 [PLD1_2]/111161193 [PLD1_2] -> Phosphatidate
Phosphatidate -> 111153502 [PIP5K]/111161679 [PIP5K]/111161951 [PIP5K]; 111142827 [PLPP1_2_3] group (111142827 [PLPP1_2_3], 111143080 [PLPP1_2_3], 111156867 [PLPP1_2_3], 111161764 [PLPP1_2_3])
111142827 [PLPP1_2_3] group -> Diacylglycerol
111153502 [PIP5K]/111161679 [PIP5K]/111161951 [PIP5K] -> 1-Phosphatidyl-D-myo-inositol 4,5-bisphosphate
1-Phosphatidyl-D-myo-inositol 4,5-bisphosphate --- SCIN/111146078 [GSN] (indirect effect)
1-Phosphatidyl-D-myo-inositol 4,5-bisphosphate -> WAS
WAS -> ACTR2 group (ACTR2, ACTR3, ACTR3B, 111146006 [ARPC5], 111150789 [ARPC5], 111143772 [ARPC4], 111156515 [ARPC3], 111156780 [ARPC3], 111145545 [ARPC1A_B], 111145659 [ARPC1A_B], 111144070 [ARPC2])
111160330 [SPHK]/111160728 [SPHK] -> Sphingosine 1-phosphate
111151151 [FCGR3] --- 111153538 [SYK]
111151151 [FCGR3] --- 111142678 [CRK]/111151533 [CRK] (indirect effect)
111153538 [SYK] -> 111147545 [PIK3CA_B_D] group; 111141423 [PLCG1]/111152978 [PLCG2] (phosphorylation)
111153538 [SYK] -> 111150121 [PLD1_2]/111161193 [PLD1_2]; ARF6; 111142837 [VAV]/111146429 [VAV]/111161665 [VAV] (indirect effect)
ARF6 -> 111150121 [PLD1_2]/111161193 [PLD1_2]; 111153502 [PIP5K]/111161679 [PIP5K]/111161951 [PIP5K]
111142837 [VAV]/111146429 [VAV]/111161665 [VAV] -> 111145636 [RAC1]/111157484 [RAC2]
111142837 [VAV]/111146429 [VAV]/111161665 [VAV] -> 111154823 [CDC42] (indirect effect)
111154823 [CDC42] -> the complex of WAS + VASP
111145636 [RAC1]/111157484 [RAC2] -> 111153502 [PIP5K]/111161679 [PIP5K]/111161951 [PIP5K]; 111154419 [PAK1]
111145636 [RAC1]/111157484 [RAC2] -> WASF1/WASF2/WASF3; ARF6 (indirect effect)
WASF1/WASF2/WASF3 -> ACTR2 group
111154419 [PAK1] -> 111146226 [LIMK1]/111160080 [LIMK2] (phosphorylation)
111146226 [LIMK1]/111160080 [LIMK2] -| 111141571 [CFL]/111149455 [CFL]/111160529 [CFL] (phosphorylation)
111142678 [CRK]/111151533 [CRK] -> 111145075 [DOCK1] (binding/association)
111145075 [DOCK1] -> 111145636 [RAC1]/111157484 [RAC2]
111162063 [FCGR1A] --- 111153538 [SYK]
111162063 [FCGR1A] --- 111142678 [CRK]/111151533 [CRK] (indirect effect)
LAT --- 111147545 [PIK3CA_B_D] group
Calcium cation -> 111158087 [PRKCA]/111162208 [PRKCB]/111139613 [PRKCG]; SCIN/111146078 [GSN]
111158087 [PRKCA]/111162208 [PRKCB]/111139613 [PRKCG] -> 111157482 [PLA2G6]; 111145864 [NCF1]
111146849 [ASAP]/111154085 [ASAP]/111154787 [ASAP] -> ARF6

Genes:
111153502: phosphatidylinositol 4-phosphate 5-kinase type-1 beta [K00889; EC 2.7.1.68]
111161679: phosphatidylinositol 4-phosphate 5-kinase type-1 gamma isoform X1 [K00889; EC 2.7.1.68]
111161951: phosphatidylinositol 4-phosphate 5-kinase type-1 alpha isoform X1 [K00889; EC 2.7.1.68]
111147545: phosphatidylinositol 4,5-bisphosphate 3-kinase catalytic subunit alpha isoform [K00922; EC 2.7.1.153]
111154641: phosphatidylinositol 4,5-bisphosphate 3-kinase catalytic subunit delta isoform isoform X1 [K00922; EC 2.7.1.153]
111155003: LOW QUALITY PROTEIN: phosphatidylinositol 4,5-bisphosphate 3-kinase catalytic subunit beta isoform [K00922; EC 2.7.1.153]
111142827: phospholipid phosphatase 3-like [K01080; EC 3.1.3.4, 3.1.3.113, 3.1.3.114, 3.1.3.115]
111143080: phospholipid phosphatase 3 [K01080; EC 3.1.3.4, 3.1.3.113, 3.1.3.114, 3.1.3.115]
111156867: phospholipid phosphatase 1 isoform X1 [K01080; EC 3.1.3.4, 3.1.3.113, 3.1.3.114, 3.1.3.115]
111161764: phospholipid phosphatase 2 [K01080; EC 3.1.3.4, 3.1.3.113, 3.1.3.114, 3.1.3.115]
111150121: phospholipase D1 isoform X1 [K01115; EC 3.1.4.4]
111161193: phospholipase D2 [K01115; EC 3.1.4.4]
111141423: 1-phosphatidylinositol 4,5-bisphosphate phosphodiesterase gamma-1 isoform X1 [K01116; EC 3.1.4.11]
111143470: phosphoinositide-3-kinase regulatory subunit alpha/beta/delta [K02649]
111143790: phosphoinositide-3-kinase regulatory subunit alpha/beta/delta [K02649]
111155224: phosphoinositide-3-kinase regulatory subunit alpha/beta/delta [K02649]
111158087: protein kinase C alpha type isoform X1 [K02677; EC 2.7.11.13]
111153162: phosphatidylinositol 3,4,5-trisphosphate 5-phosphatase 1 [K03084; EC 3.1.3.86]
111144322: RAF proto-oncogene serine/threonine-protein kinase isoform X1 [K04366; EC 2.7.11.1]
111153158: dual specificity mitogen-activated protein kinase kinase 1 [K04368; EC 2.7.12.2]
111142759: mitogen-activated protein kinase 1 [K04371; EC 2.7.11.24]
111162236: LOW QUALITY PROTEIN: mitogen-activated protein kinase 3 [K04371; EC 2.7.11.24]
111145636: ras-related C3 botulinum toxin substrate 1 isoform X1 [K04392]
111154823: cell division control protein 42 homolog isoform X1 [K04393]
111154419: serine/threonine-protein kinase PAK 1 [K04409; EC 2.7.11.1]
111142678: C-crk adapter molecule crk [K04438]
111151533: C-crk adapter molecule crk [K04438]
111148765: RAC-alpha serine/threonine-protein kinase isoform X1 [K04456; EC 2.7.11.1]
111150885: RAC-gamma serine/threonine-protein kinase isoform X1 [K04456; EC 2.7.11.1]
111161374: RAC-beta serine/threonine-protein kinase [K04456; EC 2.7.11.1]
111149588: ribosomal protein S6 kinase beta-2 isoform X1 [K04688; EC 2.7.11.1]
111151757: ribosomal protein S6 kinase beta-1 isoform X1 [K04688; EC 2.7.11.1]
111160330: sphingosine kinase 1 isoform X1 [K04718; EC 2.7.1.91]
111160728: sphingosine kinase 2 isoform X1 [K04718; EC 2.7.1.91]
111142837: guanine nucleotide exchange factor VAV [K05730]
111146429: guanine nucleotide exchange factor VAV [K05730]
111161665: guanine nucleotide exchange factor VAV [K05730]
111146226: LIM domain kinase 1 isoform X1 [K05743; EC 2.7.11.1]
111160080: LIM domain kinase 2 isoform X1 [K05744; EC 2.7.11.1]
WAS (111150530): wiskott-Aldrich syndrome protein [K05747]
WASF2 (111142836): WAS protein family, member 2 [K05748]
WASF1 (111158284): WAS protein family, member 1 [K05753]
111146006: actin related protein 2/3 complex, subunit 5 [K05754]
111150789: actin related protein 2/3 complex, subunit 5 [K05754]
111143772: actin related protein 2/3 complex, subunit 4 [K05755]
111156515: actin related protein 2/3 complex, subunit 3 [K05756]
111156780: actin related protein 2/3 complex, subunit 3 [K05756]
111145545: actin related protein 2/3 complex, subunit 1A/1B [K05757]
111145659: actin related protein 2/3 complex, subunit 1A/1B [K05757]
111144070: actin related protein 2/3 complex, subunit 2 [K05758]
111141571: cofilin-1 [K05765]
111149455: cofilin-1 [K05765]
111160529: cofilin-2 [K05765]
111146078: gelsolin isoform X1 [K05768]
SCIN (111147303): adseverin [K05768]
111155370: tyrosine-protein kinase Lyn isoform X1 [K05854; EC 2.7.10.2]
111153538: tyrosine-protein kinase SYK isoform X1 [K05855; EC 2.7.10.2]
111152978: 1-phosphatidylinositol 4,5-bisphosphate phosphodiesterase gamma-2 isoform X1 [K05859; EC 3.1.4.11]
111144045: protein kinase C delta type [K06068; EC 2.7.11.13]
WASF3 (111159899): WAS protein family, member 3 [K06083]
VASP (111160553): vasodilator-stimulated phosphoprotein isoform X1 [K06274]
111151151: low affinity immunoglobulin gamma Fc receptor III [K06463]
PTPRC (111150935): receptor-type tyrosine-protein phosphatase C isoform X1 [K06478; EC 3.1.3.48]
111162063: high affinity immunoglobulin gamma Fc receptor I [K06498]
LAT (111162219): linker for activation of T cells family member 1 [K07362]
111157484: ras-related C3 botulinum toxin substrate 2 [K07860]
ARF6 (111140129): ADP-ribosylation factor 6 [K07941]
111145864: neutrophil cytosol factor 1 [K08011]
111154506: GRB2-associated-binding protein 2 isoform X1 [K08091]
111141509: tyrosine-protein kinase HCK isoform X1 [K08893; EC 2.7.10.2]
111146849: Arf-GAP with SH3 domain, ANK repeat and PH domain-containing protein [K12488]
111154085: Arf-GAP with SH3 domain, ANK repeat and PH domain-containing protein [K12488]
111154787: Arf-GAP with SH3 domain, ANK repeat and PH domain-containing protein [K12488]
111153425: myosin X [K12559]
111158313: myristoylated alanine-rich C-kinase substrate [K12561]
111157046: amphiphysin [K12562]
111160844: amphiphysin [K12562]
111142975: MARCKS-related protein [K13536]
111145075: dedicator of cytokinesis protein 1 [K13708]
111159402: phosphatidylinositol 3,4,5-trisphosphate 5-phosphatase 2 isoform X1 [K15909; EC 3.1.3.86]
111140157: LOW QUALITY PROTEIN: cytosolic phospholipase A2 epsilon [K16342; EC 3.1.1.4]
111140619: cytosolic phospholipase A2 delta [K16342; EC 3.1.1.4]
111150782: cytosolic phospholipase A2 [K16342; EC 3.1.1.4]
111160468: cytosolic phospholipase A2 zeta [K16342; EC 3.1.1.4]
111162039: cytosolic phospholipase A2 beta-like isoform X1 [K16342; EC 3.1.1.4]
111157482: 85/88 kDa calcium-independent phospholipase A2 isoform X1 [K16343; EC 3.1.1.4]
ACTR2 (111147990): actin-related protein 2 isoform X1 [K17260]
111155859: protein kinase C epsilon type [K18050; EC 2.7.11.13]
ACTR3 (111142734): actin-related protein 3 [K18584]
ACTR3B (111154416): actin-related protein 3B isoform X1 [K18584]
111162208: protein kinase C beta type isoform X1 [K19662; EC 2.7.11.13]
111139613: protein kinase C gamma type [K19663; EC 2.7.11.13]
111162433: dynamin-2 isoform X1 [K23484; EC 3.6.5.5]
